EMBL GEMs Paraburkholderia sprentiae WSM5005: genome-scale metabolic model of Paraburkholderia sprentiae WSM5005
Built automatically with CarveMe from the RefSeq genome (Machado et al. 2018, PMID 30192979).

The model has 2145 reactions, 1448 metabolites and 1301 genes. Metabolites by compartment: cytosol 987, periplasm 262, extracellular space 199.
The model file names no subsystems; reactions are grouped by the subsystem or pathway that their identifiers have in BiGG, VMH, KEGG or MetaCyc, so a group may be only a fragment of its pathway.

Subsystems (reactions, genes):
- Exchange and demand reactions: 203, 0
- Transport, Inner Membrane: 201, 162
- Glycerophospholipid metabolism: 188, 28
- Cofactor and Prosthetic Group Biosynthesis: 141, 135
- Alternate Carbon Metabolism: 124, 131
- Cell Envelope Biosynthesis: 115, 59
- Transport, Outer Membrane Porin: 102, 3
- Transport: 95, 117
- Nucleotide Salvage Pathway: 83, 77
- Lipopolysaccharide Biosynthesis / Recycling: 60, 39
- Membrane Lipid Metabolism: 54, 42
- Arginine and proline metabolism: 42, 40
- Inorganic Ion Transport and Metabolism: 38, 31
- Transport, extracellular: 34, 31
- Murein Recycling: 29, 23
- PHAs Metabolism: 24, 4
- Oxidative Phosphorylation: 24, 43
- Aromatic Compounds Degradation, B Ketoadipate pathway: 23, 23
- Purine and Pyrimidine Biosynthesis: 23, 27
- Glycolysis / Gluconeogenesis: 23, 33
- Reactions with no subsystem: 22, 18
- Tyrosine, Tryptophan, and Phenylalanine Metabolism: 22, 36
- Transport, Outer Membrane: 21, 4
- Valine, leucine, and isoleucine metabolism: 18, 24
- Lysine metabolism: 17, 9
- Histidine metabolism: 17, 22
- Methionine Metabolism: 15, 19
- Citric Acid Cycle: 14, 24
- Pentose phosphate pathway: 14, 20
- Threonine and Lysine Metabolism: 13, 20
- Murein Biosynthesis: 12, 10
- Cysteine Metabolism: 12, 23
- Carbohydrates and related molecules: 12, 10
- Folate Metabolism: 12, 11
- Glycine and Serine Metabolism: 11, 18
- Alanine and Aspartate Metabolism: 11, 21
- Pyruvate metabolism: 10, 17
- Amino acids and related molecules: 10, 5
- Membrane Metabolism: 10, 1
- Aromatic Compound degradation: 9, 8
- Nitrogen metabolism: 9, 16
- 4 hydroxyphenylacetate catabolism: 7, 7
- Tyrosine metabolism: 7, 8
- Phosphate and sulfur: 7, 1
- Anaplerotic Reactions: 7, 10
- Lipids: 6, 5
- Xylan Metabolism: 6, 3
- Glutamate metabolism: 6, 12
- Methylglyoxal Metabolism: 5, 8
- Putative Transporters: 5, 2
- Valine, leucine and isoleucine degradation: 5, 4
- Energy Metabolism: 5, 6
- NAD Metabolism: 5, 5
- Butanoate metabolism: 4, 5
- Nucleotides: 4, 4
- Redox Metabolism: 4, 4
- Other Amino Acid Metabolism: 4, 6
- ATP-driven transport: 4, 14
- Central Metabolism: 4, 9
- Glyoxylate Metabolism: 4, 5
- Glyoxylate and dicarboxylate metabolism: 4, 7
- Glycine, serine, alanine, and threonine metabolism: 4, 5
- Glycolysis: 3, 4
- Aromatic Acid Breakdown: 3, 4
- Fatty Acid Degradation: 3, 7
- Riboflavin metabolism: 3, 4
- Vitamins and Cofactor Biosynthesis: 3, 3
- Nucleotides and nucleic acids: 3, 3
- Glycerolipid metabolism: 3, 4
- Sulfur metabolism: 3, 4
- Glycine, serine and threonine metabolism: 3, 4
- Starch and sucrose metabolism: 3, 4
- Pyrimidine metabolism: 3, 2
- Pyrimidine catabolism: 3, 2
- Fatty acid activation: 3, 3
- Fructose and mannose metabolism: 3, 5
- Mannan Metabolism: 3, 1
- Propanoate metabolism: 2, 4
- Purine synthesis: 2, 1
- TCA cycle: 2, 3
- Purine metabolism: 2, 2
- Alternate Carbon and Nitrogen source, Amines and Polyamines Metabolism: 2, 2
- Transport, ABC system: 2, 9
- Secondary transporters: 2, 1
- Folate biosynthesis: 2, 1
- Photosynthesis: 2, 1
- Glucan Metabolism: 2, 2
- Calvin cycle/Pentose phosphate pathway: 2, 1
- Glutathione metabolism: 2, 2
- Biomass and maintenance functions: 2, 3
- Gluconeogenesis: 2, 2
- Respiration: 2, 2
- Pentose and glucuronate interconversions: 2, 0
- Glycogen and sucrose metabolism: 2, 1
- Benzoate degradation: 1, 2
- Alternate Carbon, Butanediol Metabolism: 1, 4
- Pyruvate Met: 1, 1
- Transport of unknown mechanism: 1, 0
- Coenzymes and prosthetic groups: 1, 0
- Purine metabolism (De novo): 1, 2
- IMP Biosynthesis: 1, 1
- Stickland Reaction: 1, 1
- Other function: 1, 1
- UTP/CTP de novo Synthesis: 1, 0
- Phenylacetyl-CoA pathway: 1, 3
- Fatty Acid Metabolism: 1, 0
- Fatty acid synthesis: 1, 0
- Methane metabolism: 1, 10
- Wood Ljungadhl Pathway: 1, 1
- Membrane bioenergetics: 1, 1
- Galactose metabolism: 1, 0
- Terpenoid backbone biosynthesis: 1, 2
- Channel-type facilitator: 1, 4
- Laminarine Metabolism: 1, 2
- Polyprenyl Metabolism: 1, 1
- Inositol phosphate metabolism: 1, 1
- 1 2 Propanediol Catabolism: 1, 1
- Inositol Metabolism: 1, 2
- Respiratory chain: 1, 1
- Other: 1, 0
- Arabinogalactan biosynthesis: 1, 1
- ORN transport: 1, 4
- Amino Acid Metabolism: 1, 2
- Phenylalanine metabolism: 1, 6
- Vitamin B6 metabolism: 1, 2
- Raffinose Metabolism: 1, 0
- Carbon fixation: 1, 2
- Alanine, aspartate and glutamate metabolism: 1, 2
- Oxidoreduction of electron transfer metabolites: 1, 1
- SUCC transport: 1, 1
- Lipopolysaccharide biosynthesis: 1, 1
- Cofactor and Prosthetic Group Metabolism: 1, 3
- Tryptophan metabolism: 1, 7
- Aminosugar metabolism: 1, 1
- UREA CYCLE: 1, 7
- Aromatic Compounds Degradation, Toluene Pathway: 1, 0

Biomass reaction Biomass reaction: 0.000215957 10-Formyltetrahydrofolate + 0.497466 L-Alanine + 0.000215957 S-Adenosyl-L-methionine + 0.286451 L-Arginine + 0.233442 L-Asparagine + 0.233442 L-Aspartate + 52.4155 ATP + 0.00504062 Calcium + 0.00504062 Chloride + 0.000557809 Coenzyme A + 9.68419e-05 Co2+ + 0.129292 CTP + 0.000686609 Cu2+ + 0.0886878 L-Cysteine + 0.0253397 DATP + 0.0261638 DCTP + 0.0261638 DGTP + 0.0253397 DTTP + 0.000215957 Flavin adenine dinucleotide oxidized + 0.00650293 Fe2+ + 0.00756142 Fe3+ + 0.254849 L-Glutamine + 0.254849 L-Glutamate + 0.59329 Glycine + 0.208303 GTP + 47.0666 H2O + 0.0917461 L-Histidine + 0.281354 L-Isoleucine + 0.189029 Potassium + 0.436303 L-Leucine + 0.332324 L-Lysine + 0.148832 L-Methionine + 0.00840103 Magnesium + 0.000215957 5,10-Methylenetetrahydrofolate + 0.000669178 Mn2+ + 9.68419e-05 Menaquinol 8 + 0.00177318 Nicotinamide adenine dinucleotide + 0.000432883 Nicotinamide adenine dinucleotide phosphate + 0.179414 L-Phenylalanine + 0.214074 L-Proline + 0.000215957 Pyridoxal 5'-phosphate + 0.000215957 Riboflavin + 0.208977 L-Serine + 0.004201 Sulfate + 0.000215957 5,6,7,8-Tetrahydrofolate + 0.000215957 Thiamine diphosphate + 0.245675 L-Threonine + 0.0550478 L-Tryptophan + 0.133541 L-Tyrosine + 0.0968419 Undecaprenyl-diphospho-N-acetylmuramoyl-(N-acetylglucosamine)-L-ala-D-glu-meso-2,6-diaminopimeloyl-D-ala-D-ala + 0.139553 UTP + 0.409798 L-Valine + 0.000330231 Zinc => 52.2462 ADP + 52.2462 H+ + 52.242 Phosphate + 0.749462 Diphosphate